MapMan bin: Protein translocation > nucleus
Species: Helianthus annuus
Database: MapMan bin assignment (PLAZA 5.0)
Identifier: 23.5
Parent bin: Protein translocation
Child terms with annotated genes: Protein translocation > nucleus > nucleocytoplasmic transport (113)

Protein translocation > nucleus > nucleocytoplasmic transport (113):
- HanXRQChr11g0350031
- HanXRQChr14g0438121
- HanXRQChr06g0181491
- HanXRQChr03g0071651
- HanXRQChr05g0141141
- HanXRQChr05g0152211
- HanXRQChr14g0450601
- HanXRQChr04g0110121
- HanXRQChr12g0383171
- HanXRQChr13g0399551
- HanXRQChr04g0125091
- HanXRQChr04g0123741
- HanXRQChr13g0415741
- HanXRQChr13g0402061
- HanXRQChr04g0105261
- HanXRQChr01g0031071
- HanXRQChr15g0486971
- HanXRQChr03g0075241
- HanXRQChr04g0123471
- HanXRQChr04g0120491
- HanXRQChr15g0475941
- HanXRQChr15g0477301
- HanXRQChr16g0530801
- HanXRQChr03g0067001
- HanXRQChr07g0195181
- HanXRQChr12g0363231
- HanXRQChr09g0277131
- HanXRQChr07g0194411
- HanXRQChr02g0057091
- HanXRQChr16g0510451
- HanXRQChr10g0309261
- HanXRQChr06g0179781
- HanXRQChr14g0459831
- HanXRQChr12g0364311
- HanXRQChr01g0030261
- HanXRQChr01g0031091
- HanXRQChr01g0009681
- HanXRQChr06g0168821
- HanXRQChr08g0214081
- HanXRQChr02g0040581
- HanXRQChr14g0446631
- HanXRQChr14g0446211
- HanXRQChr04g0111491
- HanXRQChr10g0314961
- HanXRQChr05g0128711
- HanXRQChr16g0513271
- HanXRQChr07g0195171
- HanXRQChr04g0118261
- HanXRQChr01g0003651
- HanXRQChr17g0550851
- HanXRQChr02g0053971
- HanXRQChr01g0021311
- HanXRQChr10g0299011
- HanXRQChr02g0050791
- HanXRQChr11g0348461
- HanXRQChr03g0080251
- HanXRQChr11g0336161
- HanXRQChr08g0225111
- HanXRQChr12g0366671
- HanXRQChr14g0457301
- HanXRQChr08g0217431
- HanXRQChr08g0207671
- HanXRQChr15g0471871
- HanXRQChr02g0032691
- HanXRQChr01g0030211
- HanXRQChr15g0495741
- HanXRQChr16g0501211
- HanXRQChr08g0212501
- HanXRQChr10g0299271
- HanXRQChr13g0394401
- HanXRQChr13g0397671
- HanXRQChr15g0471901
- HanXRQChr08g0213121
- HanXRQChr03g0088411
- HanXRQChr13g0392111
- HanXRQChr09g0251541
- HanXRQChr13g0405821
- HanXRQChr16g0531011
- HanXRQChr09g0271451
- HanXRQChr03g0085181
- HanXRQChr03g0062991
- HanXRQChr03g0073611
- HanXRQChr02g0049011
- HanXRQChr11g0329221
- HanXRQChr11g0353711
- HanXRQChr16g0527621
- HanXRQChr11g0353251
- HanXRQChr04g0096531
- HanXRQChr08g0229611
- HanXRQChr01g0011731
- HanXRQChr01g0027691
- HanXRQChr09g0276901
- HanXRQChr02g0034961
- HanXRQChr17g0550051
- HanXRQChr02g0049311
- HanXRQChr06g0181481
- HanXRQChr16g0511911
- HanXRQChr01g0030161
- HanXRQChr09g0256241
- HanXRQChr03g0066311
- HanXRQChr14g0452101
- HanXRQChr10g0315491
- HanXRQChr13g0402771
- HanXRQChr03g0083161
- HanXRQChr08g0217351
- HanXRQChr11g0322911
- HanXRQChr17g0547761
- HanXRQChr13g0417701
- HanXRQChr03g0088961
- HanXRQChr17g0555631
- HanXRQChr14g0459251
- HanXRQChr01g0030201
- HanXRQChr09g0275881
